A KEGG organism pathway
Organism: Vibrio sp. EJY3 (Prokaryotes > Bacteria > other Gammaproteobacteria > Vibrio)
Derived from the reference map by orthology, which does not show that the pathway is active here.

Reaction sequence 1:
1. Tetrahydrofolate <=> 5,10-Methylenetetrahydrofolate. 5,10-Methylenetetrahydrofolate + Glycine + H2O <=> Tetrahydrofolate + L-Serine (R00945, EC 2.1.2.1). Catalysed by glycine hydroxymethyltransferase: glyA (VEJY3_03285), VEJY3_20206, VEJY3_21541.
2. 5,10-Methylenetetrahydrofolate <=> 5,10-Methenyltetrahydrofolate. 5,10-Methylenetetrahydrofolate + NADP+ <=> 5,10-Methenyltetrahydrofolate + NADPH (R01220, EC 1.5.1.5). Catalysed by methylenetetrahydrofolate dehydrogenase (NADP+) / methenyltetrahydrofolate cyclohydrolase: VEJY3_04010.
3. 5,10-Methenyltetrahydrofolate <=> 10-Formyltetrahydrofolate. 5,10-Methenyltetrahydrofolate + H2O <=> 10-Formyltetrahydrofolate + H+ (R01655, EC 3.5.4.9). Catalysed by methylenetetrahydrofolate dehydrogenase (NADP+) / methenyltetrahydrofolate cyclohydrolase: VEJY3_04010.
4. 10-Formyltetrahydrofolate <=> Tetrahydrofolate. Tetrahydrofolate + Formate + ATP <=> ADP + Orthophosphate + 10-Formyltetrahydrofolate (R00943, EC 6.3.4.3). Catalysed by formate--tetrahydrofolate ligase: VEJY3_20096.

Reaction sequence 2:
1. Choline => Betaine aldehyde. Choline + Acceptor <=> Betaine aldehyde + Reduced acceptor (R01025, EC 1.1.99.1). Catalysed by choline dehydrogenase: VEJY3_18596.
2. Betaine aldehyde => Betaine. Betaine aldehyde + NAD+ + H2O <=> Betaine + NADH + 2 H+ (R02565, EC 1.2.1.8). Catalysed by betaine-aldehyde dehydrogenase: VEJY3_18591. Alternatively: Betaine aldehyde + NADP+ + H2O <=> Betaine + NADPH + 2 H+ (R02566, EC 1.2.1.8). Catalysed by betaine-aldehyde dehydrogenase: VEJY3_18591.

Further reactions:
- L-Methionine => S-Adenosyl-L-methionine. Orthophosphate + Diphosphate + S-Adenosyl-L-methionine <=> ATP + L-Methionine + H2O (R00177, EC 2.5.1.6). Catalysed by S-adenosylmethionine synthetase: VEJY3_08510, VEJY3_09090, VEJY3_13405.
- 5-Methyltetrahydrofolate <=> Tetrahydrofolate. 5-Methyltetrahydrofolate + L-Homocysteine <=> Tetrahydrofolate + L-Methionine (R00946, EC 2.1.1.13). Catalysed by 5-methyltetrahydrofolate--homocysteine methyltransferase: metH (VEJY3_13920).
- Tetrahydrofolate <=> 5,10-Methylenetetrahydrofolate. [Protein]-S8-aminomethyldihydrolipoyllysine + Tetrahydrofolate <=> Dihydrolipoylprotein + 5,10-Methylenetetrahydrofolate + Ammonia (R04125, EC 2.1.2.10). Catalysed by glycine cleavage system T protein (aminomethyltransferase): VEJY3_20196.
- 5,10-Methylenetetrahydrofolate <=> Dihydrofolate. dUMP + 5,10-Methylenetetrahydrofolate <=> Dihydrofolate + dTMP (R02101, EC 2.1.1.45). Catalysed by thymidylate synthase: thyA (VEJY3_02370).
- Dihydrofolate <=> Tetrahydrofolate. Tetrahydrofolate + NAD+ <=> Dihydrofolate + NADH + H+ (R00936, EC 1.5.1.3). Catalysed by dihydrofolate reductase: VEJY3_01630.
- Dihydrofolate <=> Tetrahydrofolate. Tetrahydrofolate + NADP+ <=> Dihydrofolate + NADPH + H+ (R00939, EC 1.5.1.3). Catalysed by dihydrofolate reductase: VEJY3_01630.
- 5,10-Methylenetetrahydrofolate => 5-Methyltetrahydrofolate. 5-Methyltetrahydrofolate + NAD+ <=> 5,10-Methylenetetrahydrofolate + NADH + H+ (R07168, EC 1.5.1.54). Catalysed by methylenetetrahydrofolate reductase (NADH): metF (VEJY3_14125).
- 5,10-Methenyltetrahydrofolate => Folinic acid. Folinic acid <=> 5,10-Methenyltetrahydrofolate + H2O (R02300, EC 2.1.2.10). Catalysed by glycine cleavage system T protein (aminomethyltransferase): VEJY3_20196.
- Folinic acid => 5,10-Methenyltetrahydrofolate. ATP + Folinic acid + H+ <=> ADP + Orthophosphate + 5,10-Methenyltetrahydrofolate (R02301, EC 6.3.3.2). Catalysed by 5-formyltetrahydrofolate cyclo-ligase: VEJY3_13345.
- 5,10-Methenyltetrahydrofolate => Tetrahydrofolate. 5'-Phosphoribosylglycinamide + 5,10-Methenyltetrahydrofolate + H2O <=> 5'-Phosphoribosyl-N-formylglycinamide + Tetrahydrofolate (R04326, EC 2.1.2.2). Catalysed by phosphoribosylglycinamide formyltransferase 1: purN (VEJY3_11915).
- 10-Formyltetrahydrofolate => Tetrahydrofolate. 10-Formyltetrahydrofolate + H2O <=> Formate + Tetrahydrofolate (R00944, EC 3.5.1.10). Catalysed by formyltetrahydrofolate deformylase: purU (VEJY3_03935), VEJY3_21516.
- 10-Formyltetrahydrofolate <=> Tetrahydrofolate. 10-Formyltetrahydrofolate + 5'-Phosphoribosylglycinamide <=> Tetrahydrofolate + 5'-Phosphoribosyl-N-formylglycinamide (R04325, EC 2.1.2.2). Catalysed by phosphoribosylglycinamide formyltransferase 1: purN.
- 10-Formyltetrahydrofolate <=> Tetrahydrofolate. 10-Formyltetrahydrofolate + 1-(5'-Phosphoribosyl)-5-amino-4-imidazolecarboxamide <=> Tetrahydrofolate + 1-(5'-Phosphoribosyl)-5-formamido-4-imidazolecarboxamide (R04560, EC 2.1.2.3). Catalysed by phosphoribosylaminoimidazolecarboxamide formyltransferase / IMP cyclohydrolase: purH (VEJY3_14705).
- Folate => Tetrahydrofolate. Tetrahydrofolate + 2 NAD+ <=> Folate + 2 NADH + 2 H+ (R00937, EC 1.5.1.3). Catalysed by dihydrofolate reductase: VEJY3_01630.
- Folate => Tetrahydrofolate. Tetrahydrofolate + 2 NADP+ <=> Folate + 2 NADPH + 2 H+ (R00940, EC 1.5.1.3). Catalysed by dihydrofolate reductase: VEJY3_01630.
- Folate <=> Dihydrofolate. Dihydrofolate + NAD+ <=> Folate + NADH + H+ (R02235, EC 1.5.1.3). Catalysed by dihydrofolate reductase: VEJY3_01630.
- Folate <=> Dihydrofolate. Dihydrofolate + NADP+ <=> Folate + NADPH + H+ (R02236, EC 1.5.1.3). Catalysed by dihydrofolate reductase: VEJY3_01630.

Other genes on the map:
- VEJY3_20216: glycine dehydrogenase [K00281; EC 1.4.4.2]
- VEJY3_12995: dihydrolipoamide dehydrogenase [K00382; EC 1.8.1.4]
- VEJY3_20211: glycine cleavage system protein H [K02437]

The pathway described above: One carbon pool by folate - Vibrio sp. EJY3
KEGG pathway vej00670
Class: Metabolism > Metabolism of cofactors and vitamins

Modules complete in this genome:
- Tetrahydrofolate biosynthesis, GTP => THF (M00126)
- C1-unit interconversion, prokaryotes (M00140)
- Betaine biosynthesis, choline => betaine (M00555)
- Glycine cleavage system (M00621)
